# Degradation of flavonoids - Listeria welshimeri
KEGG pathway lwe00946
Organism: Listeria welshimeri (Prokaryotes > Bacteria > Bacilli > Listeria)
Projected from a reference pathway through KEGG orthologs, so not all of it need apply to this organism.
Class: Metabolism > Biosynthesis of other secondary metabolites

Flavonoids are polyphenolic compounds with the C6-C3-C6 skeleton structure. Natural flavonoids, including their O-glycoside and C-glycoside forms, are synthesized as plant secondary metabolites and thus ubiquitously found in foods of plant origin. Because of the potential health benefits of dietary flavonoids, there has been much interest in characterizing the involvement of gut microbiome and identifying key metabolites and their interactions. For example, equol metabolized from soy products is known to have estrogenic activity.

Reactions:
  Daidzin => Daidzein. Daidzin + H2O <=> Daidzein + beta-D-Glucose (R13051, EC 3.2.1.21). Catalysed by beta-glucosidase: bglX-2 (lwe2727), lwe1746, lwe1090; beta-glucosidase: lwe0328.
  Genistin => Genistein. Genistin + H2O <=> Genistein + beta-D-Glucose (R13052, EC 3.2.1.21). Catalysed by beta-glucosidase: bglX-2, lwe1746, lwe1090; beta-glucosidase: lwe0328.
  Isoquercitrin => Quercetin. Isoquercitrin + H2O <=> Quercetin + beta-D-Glucose (R13065, EC 3.2.1.21). Catalysed by beta-glucosidase: bglX-2, lwe1746, lwe1090; beta-glucosidase: lwe0328.
  Naringenin 7-O-beta-D-glucoside => Naringenin. Naringenin 7-O-beta-D-glucoside + H2O <=> Naringenin + beta-D-Glucose (R13081, EC 3.2.1.21). Catalysed by beta-glucosidase: bglX-2, lwe1746, lwe1090; beta-glucosidase: lwe0328.
